Organism: Marchantia polymorpha
Source: MpolymorphaCyc enzyme list, placed on PMN pathways by enzyme name (computationally predicted pathway/genome database)

Reaction steps:
1. a tRNAglu + L-glutamate + ATP => an L-glutamyl-[tRNAGlu] + diphosphate + AMP (EC 6.1.1.17)
   no enzyme is linked to this step in the database
2. an L-glutamyl-[tRNAGlu] + NADPH + H+ => (S)-4-amino-5-oxopentanoate + NADP+ + a tRNAglu (EC 1.2.1.70)
   enzyme: glutamyl-tRNA reductase, encoded by Mapoly0036s0075
3. (S)-4-amino-5-oxopentanoate => 5-aminolevulinate (EC 5.4.3.8)
   enzyme: glutamate-1-semialdehyde aminotransferase, encoded by Mapoly0094s0038
4. 2 5-aminolevulinate => H+ + 2 H2O + porphobilinogen (EC 4.2.1.24)
   enzyme: porphobilinogen synthase, encoded by Mapoly0065s0095
5. 4 porphobilinogen + H2O => preuroporphyrinogen + 4 ammonium (EC 2.5.1.61)
   enzyme: hydroxymethylbilane synthase, encoded by Mapoly0015s0060
6. preuroporphyrinogen => uroporphyrinogen-III + H2O (EC 4.2.1.75)
   enzyme: uroporphyrinogen-III synthase, encoded by Mapoly0101s0072
7. uroporphyrinogen-III + 4 H+ => coproporphyrinogen III + 4 CO2 (EC 4.1.1.37)
   enzyme: uroporphyrinogen decarboxylase, encoded by Mapoly0103s0078, Mapoly0015s0009
8. coproporphyrinogen III + dioxygen + 2 H+ => protoporphyrinogen IX + 2 CO2 + 2 H2O (EC 1.3.3.3)
   enzyme: coproporphyrinogen III oxidase, encoded by Mapoly0070s0075, Mapoly0039s0053
9. protoporphyrinogen IX + 3 dioxygen => protoporphyrin IX + 3 hydrogen peroxide (EC 1.3.3.4)
   enzyme: protoporphyrinogen oxidase, encoded by Mapoly0001s0469
10. protoporphyrin IX + Fe2+ => protoheme + 2 H+ (EC 4.98.1.1; location: periplasm (sensu Gram-negative Bacteria), cytosol)
   enzyme: ferrochelatase, encoded by Mapoly0046s0095

Genes (11): Mapoly0036s0075, Mapoly0094s0038, Mapoly0065s0095, Mapoly0015s0060, Mapoly0101s0072, Mapoly0103s0078, Mapoly0015s0009, Mapoly0070s0075, Mapoly0039s0053, Mapoly0001s0469, Mapoly0046s0095

The pathway described above is: superpathay of heme b biosynthesis from glutamate

Identifier: PWY-5918
Pathway class: Heme b Biosynthesis
Sub-pathways: heme b biosynthesis I (aerobic); tetrapyrrole biosynthesis I (from glutamate)
Linked pathways: L-glutamate -> L-glutamate Biosynthesis
Evidence in the reference record: computational

Summary (from the reference record of this pathway):
Heme (protoheme, heme b) is an iron-containing prosthetic group found in many essential proteins including cytochromes and heme-containing globins. In addition to its role in oxidative metabolism, heme also functions as a regulatory molecule in transcription, translation, protein targeting, protein stability, and cellular differentiation. Heme is a porphyrin member of the cyclic tetrapyrroles. Even though it is biosynthesized as protoheme, different derivatives of protoheme can be formed that differ in modifications to the porphyrin ring, including how it is bound to the protein, such as heme o, heme a, heme c, and heme d. The protoheme biosynthetic pathway shown here is found in some bacteria (including Escherichia coli), archaea, and plants. In these organisms the tetrapyrrole biosynthesis pathway starts with glutamate (see above and tetrapyrrole biosynthesis I (from glutamate)). In many other organisms, including animals, fungi, apicomplexan protozoa (such as the malaria parasite Plasmodium falciparum [PMID 15144063]), and members of the α-proteobacteria, the tetrapyrrole biosynthesis pathway starts with glycine and succinyl-CoA. Both the glycine and glutamate pathways are present in the chloroplast-containing Euglena gracilis (reviewed in [PMID 13680202, 15576047, 12051904, 16093570]).
